One subsystem of EMBL GEMs Lentibacter algarum DSM 24677, a genome-scale metabolic model of Lentibacter algarum DSM 24677: 3 reactions and 5 genes.
The model file names no subsystems; reactions are grouped by the subsystem or pathway that their identifiers have in BiGG, VMH, KEGG or MetaCyc, so a group may be only a fragment of its pathway.

1. Acyl-CoA dehydrogenase (butanoyl-CoA), EC 1.3.99.2
   Crotonoyl-CoA + H+ + NADH => Butanoyl-CoA + NAD+  (cytosol)
   Genes: DSM117340_RS01040 [WP_089887150_1] or DSM117340_RS08010 [WP_089890665_1] or DSM117340_RS14165 [WP_089893100_1]

2. Acyl-CoA dehydrogenase (hexanoyl-CoA), EC 1.3.1.44
   H+ + Trans-Hex-2-enoyl-CoA + NADH => Hexanoyl-CoA (n-C6:0CoA) + NAD+  (cytosol)
   Genes: DSM117340_RS01040 [WP_089887150_1] or DSM117340_RS08010 [WP_089890665_1]

3. Fatty acid  CoA ligase  tetradecanoate
   ATP + CoA + Tetradecanoate (n-C14:0) => AMP + Diphosphate + Tetradecanoyl-CoA (n-C14:0CoA)  (cytosol)
   Genes: WP_089889229.1 or WP_089893204.1

Subsystem: Fatty Acid Degradation